Clusters of the STRING functional association network
Organism: Synechocystis sp. PCC 6803

Mixed, incl. Alpha/beta hydrolase fold-1, and Fatty acid desaturase: slr1303, slr2053, slr1917, sll1825, ssl3446, slr1827, slr1235, todF, slr1440, slr0865, sll1601, desA, pbp, desB, sll1541, slr1648, sll0419, sll0418, sll0266, sll0265, sll0264, sll0263, desD(des6), slr0407, slr1924, slr0064, slr0065, slr0199, sll0553, sll0552, cyp-2, desC(des9), rapQ, slr0619, ssr1041, slr0318, blaOXA-3, slr0654, slr0655, slr0656, sll1477, slr1652, ama-2
Mixed, incl. Alpha/beta hydrolase fold-1, and Fatty acid desaturase: slr1303, slr2053, slr1917, slr1827, slr1235, todF, slr0865, sll1601, desA, desB, sll1541, slr1648, sll0266, sll0265, sll0264, sll0263, desD(des6), slr0064, slr0065, slr0199, sll0553, sll0552, cyp-2, desC(des9), slr0619, ssr1041, slr0654, slr0655, slr0656, sll1477, slr1652, ama-2
Mixed, incl. Alpha/beta hydrolase fold-1, and Carotenoid oxygenase: slr1303, slr2053, slr1917, slr1827, slr1235, todF, slr0865, sll1601, sll1541, slr1648, slr0064, slr0065, slr0199, sll0553, sll0552, cyp-2, slr0619, ssr1041, slr0654, slr0655, slr0656, sll1477, slr1652, ama-2
Mixed, incl. Alpha/beta hydrolase fold-1, and Carotenoid oxygenase: slr1303, slr2053, slr1917, slr1827, slr1235, todF, slr0865, sll1601, sll1541, slr1648, slr0199, sll0553, sll0552, cyp-2, slr0619, ssr1041, sll1477, slr1652, ama-2
Mixed, incl. Carotenoid oxygenase, and Ergothioneine metabolic process: slr1303, slr0865, sll1601, sll1541, slr1648, slr0199, cyp-2, slr0619, ssr1041, sll1477, slr1652, ama-2
Mixed, incl. Carotenoid oxygenase, and Sterol metabolic process: sll1601, sll1541, cyp-2, slr0619, ssr1041
Serine aminopeptidase, S33, and Epoxide hydrolase-like: slr2053, slr1917, slr1827, slr1235, todF
Mixed, incl. Domain of unknown function DUF427, and tRNA (guanine) methyltransferase activity: slr0064, slr0065, slr0654, slr0655, slr0656
Fatty acid desaturase, and Ketosteroid monooxygenase activity: desA, desB, sll0266, sll0265, sll0264, sll0263, desD(des6), desC(des9)
Mixed, incl. Mycolic acid cyclopropane synthetase, and Beta-lactamase: sll1825, ssl3446, slr1440, pbp, sll0419, sll0418, slr0407, slr1924, rapQ, slr0318, blaOXA-3
Beta-lactamase, and Mycolic acid cyclopropane synthetase: pbp, slr0407, slr1924, rapQ, slr0318, blaOXA-3
Mixed, incl. Alpha/Beta hydrolase fold, and Iron storage: sll0644, slr1916, slr1019, sll0992, sll0990, sll1284, bfr, ssr2016, slr1208, slr1210, pmgA, ssl2250, sll1217, slr1340, sll0149, sll1853, sll1851, slr1936, slr1937, sll1849, sll0176, ssl0312, sll0175, sll0174, sll0173, sll0172, slr0431, sll0482, sll0481, bfr-2, ssl2667, sll1106
Mixed, incl. Alpha/Beta hydrolase fold, and Iron storage: sll0644, slr1916, slr1019, sll0992, sll0990, sll1284, bfr, ssr2016, slr1208, slr1210, pmgA, ssl2250, sll1217, slr1340, sll0149, sll1853, sll1851, slr1936, slr1937, sll1849, sll0176, slr0431, sll0482, sll0481, bfr-2, ssl2667, sll1106
Mixed, incl. Iron storage, and Acetyltransferase (GNAT) family: slr1916, bfr, ssr2016, pmgA, ssl2250, sll1217, slr1340, sll0149, sll1851, sll1849, bfr-2
Mixed, incl. Iron storage, and Photosynthetic electron transport in photosystem I: bfr, ssr2016, ssl2250, sll1217, sll0149, bfr-2
Mixed, incl. Acetyltransferase (GNAT) family, and Ketosteroid monooxygenase activity: slr1916, pmgA, slr1340, sll1851, sll1849
Mixed, incl. Cellular response to aldehyde, and External side of plasma membrane: sll0644, slr1019, sll0992, sll0990, sll1284, sll0176, slr0431, sll0482, sll0481, ssl2667, sll1106
Mixed, incl. Cellular response to aldehyde, and Short-chain carboxylesterase activity: sll0644, sll0992, sll0990, sll1284, sll0176, sll1106
Mixed, incl. External side of plasma membrane, and Fe-S cluster assembly domain superfamily: slr1019, slr0431, sll0482, sll0481, ssl2667
Mixed, incl. Antibiotic resistance, and Bacterial periplasmic substrate-binding proteins: ssl0312, sll0175, sll0174, sll0173, sll0172
Mixed, incl. O-Antigen nucleotide sugar biosynthesis, and Glycosyltransferase subfamily 4-like, N-terminal domain: sll1213, rfbD, rfbD-2, sll1392, sll1064, slr1299, epsB, slr0976, rfbE, slr1063, rfbU, slr1065, slr1066, galE, slr1068, slr1069, slr1070, slr1071, yefA, slr1073, slr1074, slr1075, slr1076, slr1077, galE-2, slr1084, slr1085, sqdB, gumB, manA, sll1726, sll1725, icsA, sll1723, sll1722, slr1436, exoD, galE-3, slr1508, spsC, slr2126, rfbB-2, slr0820, sll1376, rfbM, slr1166, sll1558, rfbP, sll1534, sll0361, rfbC-2, rfbW, rfbA, rfbM-2, rfbW-2, slr0895, rfbB-3, sll1496
Mixed, incl. O-Antigen nucleotide sugar biosynthesis, and Glycosyltransferase subfamily 4-like, N-terminal domain: sll1213, rfbD, rfbD-2, slr1299, epsB, slr0976, rfbE, rfbU, galE, yefA, galE-2, slr1084, slr1085, sqdB, gumB, manA, sll1726, sll1725, icsA, sll1723, sll1722, exoD, galE-3, slr1508, spsC, rfbB-2, slr0820, sll1376, rfbM, slr1166, sll1558, rfbP, sll1534, rfbC-2, rfbW, rfbA, rfbM-2, rfbW-2, rfbB-3, sll1496
O-Antigen nucleotide sugar biosynthesis, and Glycosyltransferase Family 4: sll1213, rfbD, rfbD-2, slr1299, epsB, rfbE, rfbU, yefA, gumB, manA, sll1726, sll1725, icsA, sll1723, sll1722, exoD, spsC, rfbB-2, slr0820, rfbM, slr1166, rfbP, sll1534, rfbC-2, rfbW, rfbA, rfbM-2, rfbW-2, rfbB-3, sll1496
O-Antigen nucleotide sugar biosynthesis: sll1213, rfbD, rfbD-2, slr1299, rfbE, yefA, manA, spsC, rfbB-2, rfbM, slr1166, rfbC-2, rfbA, rfbM-2, rfbB-3, sll1496
O-Antigen nucleotide sugar biosynthesis: sll1213, rfbD, rfbD-2, slr1299, rfbE, yefA, spsC, rfbB-2, rfbC-2, rfbA, rfbB-3
Polyketide sugar unit biosynthesis, and NAD+ binding: rfbD-2, slr1299, rfbB-2, rfbC-2, rfbA, rfbB-3
GDP-L-fucose metabolic process, and DegT/DnrJ/EryC1/StrS aminotransferase: sll1213, rfbD, rfbE, yefA, spsC
Mannose-6-phosphate isomerase, type II, C-terminal, and Nucleotidyl transferase: manA, rfbM, slr1166, rfbM-2, sll1496
Mixed, incl. Glycosyltransferase Family 4, and Bacterial sugar transferase: epsB, rfbU, gumB, sll1726, sll1722, exoD, slr0820, rfbP, sll1534, rfbW, rfbW-2
Bacterial sugar transferase, and SLBB domain: epsB, gumB, slr0820, rfbP, rfbW-2
Mostly uncharacterized, incl. Protein of unknown function DUF4327, and GUN4-like: sll0558, slr1119, slr1094, sll0924, sll1642, sll1934, sll1573, sll1350, mscL, sll0846, sll1949, ssl1498, slr1958, slr1966, ssl3549, slr1686, slr0935, slr0397, sll0148, sll1845, sll0071, slr0483, ssr1528, sll0103, ssr1562, slr1557, ssr1256
Mostly uncharacterized, incl. Protein of unknown function DUF4327, and Cytolysis: slr1094, sll0924, sll1934, sll1573, sll1350, mscL, sll0846, sll1949, ssl1498, slr1966, ssl3549, slr1686, slr0935, slr0397, sll1845, slr0483, sll0103, ssr1562, ssr1256
Mixed, incl. UDP-glucose 4-epimerase, and Uridylyltransferase activity: galE, sqdB, galE-3, slr1508, sll1376, sll1558
Mixed, incl. Protein of unknown function DUF4327, and Pentapeptide repeats (8 copies): sll0924, sll1934, sll1573, sll1350, sll0846, sll1949, ssl1498, ssl3549, slr0935, sll1845, ssr1562, ssr1256
Mixed, incl. Glycosyltransferase 2-like, and DNA-binding HTH domain, TetR-type: sll1392, sll1064, slr1063, slr1065, slr1066, slr1068, slr1069, slr1070, slr1071, slr1073, slr1074, slr1076, slr1077, slr1436, slr2126, sll0361, slr0895
Mixed, incl. Glycosyltransferase Family 4, and Methyltransferase FkbM: sll1064, slr1063, slr1066, slr1068, slr1069, slr1070, slr1071, slr1073, slr1074, slr1076, slr1077, sll0361
Mixed, incl. Methyltransferase FkbM, and tRNA 5-carboxymethoxyuridine methyltransferase activity: slr1066, slr1068, slr1069, slr1070, slr1071, slr1073, slr1074
Mixed, incl. Protein of unknown function DUF4327, and Pentapeptide repeats (8 copies): sll1934, sll1350, ssl1498, sll1845, ssr1562
Mixed, incl. Carbohydrate derivative transport, and ABC transporter, teichoic acids export TagH-like: slr0728, slr0977, slr0978, slr0980, slr0981, rfbB, rfbF, rfbG, rfbC, slr1610, slr1611, slr1543, slr1515, kpsM, kpsT, ssr2802, slr0326, slr0328, sll0328, sll0327, slr0488, slr0896, rfbB-4, rfbA-2, sll0564
Mixed, incl. ABC-2 type transporter, and ABC transporter, teichoic acids export TagH-like: slr0977, slr0978, slr0980, slr0981, rfbB, rfbF, rfbG, rfbC, slr1610, slr1611, kpsM, kpsT, ssr2802, rfbB-4, rfbA-2
